Phosphatidylglycerol biosynthesis in Campylobacter pinnipediorum subsp. caledonicus

Class: Phospholipid metabolism. Proteins placed by automatic annotation (unreviewed entries).

Other members. Genes: pgpA (CPIN18021_0726, A0A1S6U778)
